Arginine and proline metabolism in Pseudomonas putida PC2
Subsystem of AGORA2 Pseudomonas putida PC2, a genome-scale metabolic model of Pseudomonas putida PC2, version 2.01. It holds 33 reactions and 42 genes.
Reactions are grouped by the subsystem they have in other AGORA2 strains.

reaction | equation | compartment | EC | gene rule | PMID
5DOAN: 5-deoxyadenosine nuclosidase | 5-Deoxyadenosine + H2O -> 5-deoxyribose + Adenine | cytoplasm | - | - | -
ACONMT: Trans-aconitate methyltransferase | trans-Aconitate + S-Adenosyl-L-methionine -> E-3-carboxy-2-pentenedioate 6-methyl ester + S-Adenosyl-L-homocysteine | cytoplasm | 2.1.1.144 | Pseudomonas_putida_PC2__.RAST.CDS.3471 | -
ACOTA: acetylornithine transaminase | N(2)-acetyl-L-ornithine + 2-Oxoglutarate <-> 2-acetamido-5-oxopentanoate + L-glutamate | cytoplasm | 2.6.1.11 | Pseudomonas_putida_PC2__.RAST.CDS.837 | -
GLU5K: glutamate 5-kinase | ATP + L-glutamate -> ADP + L-Glutamate 5-phosphate | cytoplasm | 2.7.2.11 | Pseudomonas_putida_PC2__.RAST.CDS.4825 | -
G5SDr: Glutamate-5-semialdehyde dehydrogenase, reversible | L-Glutamate 5-phosphate + H+ + NADPH <-> L-Glutamate 5-semialdehyde + NADP+ + phosphate | cytoplasm | 1.2.1.41 | Pseudomonas_putida_PC2__.RAST.CDS.1063 | -
ORNTAC: ornithine transacetylase | N(2)-acetyl-L-ornithine + L-glutamate <-> N-acetyl-L-glutamate(2-) + Ornithine | cytoplasm | 2.3.1.35 | Pseudomonas_putida_PC2__.RAST.CDS.4627 | -
ACGK: acetylglutamate kinase | N-acetyl-L-glutamate(2-) + ATP -> N-acetyl-L-gamma-glutamyl phosphate(3-) + ADP | cytoplasm | 2.7.2.8 | Pseudomonas_putida_PC2__.RAST.CDS.537 | -
ORNCD: ornithine cyclodeaminase | Ornithine -> Ammonium + L-proline | cytoplasm | 4.3.1.12 | Pseudomonas_putida_PC2__.RAST.CDS.2847 or Pseudomonas_putida_PC2__.RAST.CDS.2242 or Pseudomonas_putida_PC2__.RAST.CDS.5159 | -
P5CRyr: L-ProlineNADP+ 5-oxidoreductase | NADP+ + L-proline <-> 1-Pyrroline-5-carboxylate + 2 H+ + NADPH | cytoplasm | 1.5.1.2 | Pseudomonas_putida_PC2__.RAST.CDS.180 | -
PRO1x: L-ProlineNAD+ 5-Oxidoreductase | NAD+ + L-proline -> 1-Pyrroline-5-carboxylate + 2 H+ + NADH | cytoplasm | 1.5.1.2, 1.5.99.8 | Pseudomonas_putida_PC2__.RAST.CDS.180 | -
PROD2: Proline Dehydrogenase | FAD + L-proline -> 1-Pyrroline-5-carboxylate + FADH2 + H+ | cytoplasm | 1.5.-.-, 1.5.99.8 | Pseudomonas_putida_PC2__.RAST.CDS.5149 | -
ORNTA: ornithine transaminase | 2-Oxoglutarate + Ornithine -> L-Glutamate 5-semialdehyde + L-glutamate | cytoplasm | 2.6.1.13 | Pseudomonas_putida_PC2__.RAST.CDS.1030 | -
ADMDC: Adenosylmethionine Decarboxylase | S-Adenosyl-L-methionine + H+ -> S-Adenosylmethioninamine + CO2 | cytoplasm | 4.1.1.50 | - | -
ALPHNH: allophanate hydrolase | Allophanate + H2O + 3 H+ -> 2 CO2 + 2 Ammonium | cytoplasm | 3.5.1.54 | Pseudomonas_putida_PC2__.RAST.CDS.1914 and Pseudomonas_putida_PC2__.RAST.CDS.1915 | -
AMID: amidase | 4-Guanidinobutanamide + H2O -> 4-Guanidinobutanoate + Ammonium | cytoplasm | 3.5.1.4 | Pseudomonas_putida_PC2__.RAST.CDS.1860 or Pseudomonas_putida_PC2__.RAST.CDS.1040 or Pseudomonas_putida_PC2__.RAST.CDS.845 or Pseudomonas_putida_PC2__.RAST.CDS.4730 | -
AMID2: amidase | H2O + 2-Phenylacetamide -> Ammonium + phenylacetate | cytoplasm | 3.5.1.4 | Pseudomonas_putida_PC2__.RAST.CDS.4730 or Pseudomonas_putida_PC2__.RAST.CDS.845 or Pseudomonas_putida_PC2__.RAST.CDS.1040 or Pseudomonas_putida_PC2__.RAST.CDS.1860 | -
AMID4: amidase | Acetamide + H2O -> Acetate + Ammonium | cytoplasm | 3.5.1.4 | Pseudomonas_putida_PC2__.RAST.CDS.4730 or Pseudomonas_putida_PC2__.RAST.CDS.845 or Pseudomonas_putida_PC2__.RAST.CDS.1860 or Pseudomonas_putida_PC2__.RAST.CDS.1040 | -
AMID5: amidase | Acrylamide + H2O -> acrylate + Ammonium | cytoplasm | 3.5.1.4 | Pseudomonas_putida_PC2__.RAST.CDS.4730 or Pseudomonas_putida_PC2__.RAST.CDS.845 or Pseudomonas_putida_PC2__.RAST.CDS.1040 or Pseudomonas_putida_PC2__.RAST.CDS.1860 | -
ARGDA: Arginine deiminase | L-arginine + H2O -> L-citrulline + Ammonium | cytoplasm | 3.5.3.6 | Pseudomonas_putida_PC2__.RAST.CDS.1526 | -
ARGDC: arginine decarboxylase | L-arginine + H+ -> agmatinium(2+) + CO2 | cytoplasm | 4.1.1.19 | Pseudomonas_putida_PC2__.RAST.CDS.4999 | -
AGMD: Agmantine deiminase | agmatinium(2+) + H2O -> N-Carbamoylputrescine + Ammonium | cytoplasm | 3.5.3.12 | Pseudomonas_putida_PC2__.RAST.CDS.746 or Pseudomonas_putida_PC2__.RAST.CDS.1395 | -
AST: Arginine succinyltransferase | L-arginine + Succinyl-CoA -> CoA + H+ + N2-Succinyl-L-arginine | cytoplasm | 2.3.1.109 | Pseudomonas_putida_PC2__.RAST.CDS.4139 | -
SADH: Succinylarginine dihydrolase | 2 H2O + 2 H+ + N2-Succinyl-L-arginine -> CO2 + 2 Ammonium + N2-Succinyl-L-ornithine | cytoplasm | 2.6.1.69 | Pseudomonas_putida_PC2__.RAST.CDS.4137 | -
SOTA: Succinylornithine transaminase | 2-Oxoglutarate + N2-Succinyl-L-ornithine -> L-glutamate + N2-Succinyl-L-glutamate 5-semialdehyde | cytoplasm | 2.6.1.81 | Pseudomonas_putida_PC2__.RAST.CDS.4141 | -
SGSAD: Succinylglutamic semialdehyde dehydrogenase | H2O + NAD+ + N2-Succinyl-L-glutamate 5-semialdehyde -> 2 H+ + NADH + N2-Succinyl-L-glutamate | cytoplasm | 1.2.1.71 | Pseudomonas_putida_PC2__.RAST.CDS.4138 | -
SGDS: Succinylglutamate desuccinylase | H2O + N2-Succinyl-L-glutamate -> L-glutamate + Succinate | cytoplasm | 3.5.1.96 | Pseudomonas_putida_PC2__.RAST.CDS.4135 | -
CBMKr: Carbamate kinase | ATP + CO2 + Ammonium <-> ADP + Carbamoyl phosphate + 2 H+ | cytoplasm | 2.7.2.2 | Pseudomonas_putida_PC2__.RAST.CDS.1524 | -
EHGLAT: L-Erythro-4-Hydroxyglutamate:2-Oxoglutarate Aminotransferase | 2-Oxoglutarate + erythro-4-hydroxy-L-glutamate(1-) -> 4-hydroxy-2-oxoglutarate(2-) + L-glutamate | cytoplasm | 2.6.1.1 | Pseudomonas_putida_PC2__.RAST.CDS.2409 or Pseudomonas_putida_PC2__.RAST.CDS.374 or Pseudomonas_putida_PC2__.RAST.CDS.2277 or Pseudomonas_putida_PC2__.RAST.CDS.4217 or Pseudomonas_putida_PC2__.RAST.CDS.1934 | -
DDPGA: 2-dehydro-3-deoxy-phosphogluconate aldolase | 4-hydroxy-2-oxoglutarate(2-) <-> glyoxylate + Pyruvate | cytoplasm | 4.1.2.14 | Pseudomonas_putida_PC2__.RAST.CDS.1550 and Pseudomonas_putida_PC2__.RAST.CDS.1550 | -
MTAN: methylthioadenosine nucleosidase | 5-Methylthioadenosine + H2O -> 5-Methylthio-D-ribose + Adenine | cytoplasm | 3.2.2.16 | - | -
MTRI: 5-Methylthioribose-1-Phosphate Isomerase | 5-Methylthio-5-deoxy-D-ribose 1-phosphate <-> 5-Methylthio-5-deoxy-D-ribulose 1-phosphate | cytoplasm | 5.3.1.23 | Pseudomonas_putida_PC2__.RAST.CDS.4254 | -
PROD3: Proline dehydrogenase (trans-4-Hydroxy-L-proline) | trans-4-hydroxy-L-proline + FAD <-> L-1-Pyrroline-3-hydroxy-5-carboxylate + FADH2 + H+ | cytoplasm | 1.5.99.8 | Pseudomonas_putida_PC2__.RAST.CDS.5149 | -
UREA: urease | H2O + 2 H+ + Urea -> CO2 + 2 Ammonium | cytoplasm | 3.5.1.5 | (Pseudomonas_putida_PC2__.RAST.CDS.3170 and Pseudomonas_putida_PC2__.RAST.CDS.3169 and Pseudomonas_putida_PC2__.RAST.CDS.3168) or (Pseudomonas_putida_PC2__.RAST.CDS.3165 and Pseudomonas_putida_PC2__.RAST.CDS.3167 and Pseudomonas_putida_PC2__.RAST.CDS.3164 and Pseudomonas_putida_PC2__.RAST.CDS.3171) | -

Genes: Pseudomonas_putida_PC2__.RAST.CDS.537, Pseudomonas_putida_PC2__.RAST.CDS.3471, Pseudomonas_putida_PC2__.RAST.CDS.837, Pseudomonas_putida_PC2__.RAST.CDS.746, Pseudomonas_putida_PC2__.RAST.CDS.1395, Pseudomonas_putida_PC2__.RAST.CDS.1914, Pseudomonas_putida_PC2__.RAST.CDS.1915, Pseudomonas_putida_PC2__.RAST.CDS.1860, Pseudomonas_putida_PC2__.RAST.CDS.1040, Pseudomonas_putida_PC2__.RAST.CDS.845, Pseudomonas_putida_PC2__.RAST.CDS.4730, Pseudomonas_putida_PC2__.RAST.CDS.1526, Pseudomonas_putida_PC2__.RAST.CDS.4999, Pseudomonas_putida_PC2__.RAST.CDS.4139, Pseudomonas_putida_PC2__.RAST.CDS.1524, Pseudomonas_putida_PC2__.RAST.CDS.1550, Pseudomonas_putida_PC2__.RAST.CDS.2409, Pseudomonas_putida_PC2__.RAST.CDS.374, Pseudomonas_putida_PC2__.RAST.CDS.2277, Pseudomonas_putida_PC2__.RAST.CDS.4217, Pseudomonas_putida_PC2__.RAST.CDS.1934, Pseudomonas_putida_PC2__.RAST.CDS.1063, Pseudomonas_putida_PC2__.RAST.CDS.4825, Pseudomonas_putida_PC2__.RAST.CDS.4254, Pseudomonas_putida_PC2__.RAST.CDS.2847, Pseudomonas_putida_PC2__.RAST.CDS.2242, Pseudomonas_putida_PC2__.RAST.CDS.5159, Pseudomonas_putida_PC2__.RAST.CDS.1030, Pseudomonas_putida_PC2__.RAST.CDS.4627, Pseudomonas_putida_PC2__.RAST.CDS.180, Pseudomonas_putida_PC2__.RAST.CDS.5149, Pseudomonas_putida_PC2__.RAST.CDS.4137, Pseudomonas_putida_PC2__.RAST.CDS.4135, Pseudomonas_putida_PC2__.RAST.CDS.4138, Pseudomonas_putida_PC2__.RAST.CDS.4141, Pseudomonas_putida_PC2__.RAST.CDS.3170, Pseudomonas_putida_PC2__.RAST.CDS.3169, Pseudomonas_putida_PC2__.RAST.CDS.3168, Pseudomonas_putida_PC2__.RAST.CDS.3165, Pseudomonas_putida_PC2__.RAST.CDS.3167, Pseudomonas_putida_PC2__.RAST.CDS.3164, Pseudomonas_putida_PC2__.RAST.CDS.3171